l1cama
Organism: Danio rerio

Receptors in cell-cell communication lists:
1. ITGAV_ITGB3: listed by CellChatDB; L1CAM signalling; cell-cell contact; PMID 9396761
2. itga4+itgb7: listed by CellChatDB; L1CAM signalling; cell-cell contact; PMID 8557754
3. l1cama: listed by CellChatDB; L1CAM signalling; cell-cell contact; PMID 18701456